Complex: Predicted complex RBM38-ZNF557-ZNF558
Organism: Homo sapiens
Complex Portal accession: CPX-17007

Components:
ZNF557 (Zinc finger protein 557, UniProt Q8N988)
ZNF558 (Zinc finger protein 558, UniProt Q96NG5)
RBM38 (RNA-binding protein 38, UniProt Q9H0Z9)

hu.MAP: huMAP3_10793.1
Evidence: machine learning method evidence used in automatic assertion (ECO:0008004)